A KEGG organism pathway
Organism: Frondihabitans sucicola (Prokaryotes > Bacteria > Actinomycetota > Frondihabitans)
Derived from the reference map by orthology, which does not show that the pathway is active here.

Reaction sequence 1:
1) D-Fructose 6-phosphate <=> D-Mannose 6-phosphate. D-Mannose 6-phosphate <=> D-Fructose 6-phosphate (R00772, EC 5.3.1.8). Catalysed by mannose-6-phosphate isomerase: manA (GCM10025867_00920), GCM10025867_37400.
2) D-Mannose 6-phosphate <=> D-Mannose 1-phosphate (R01818, EC 5.4.2.8). Catalysed by phosphomannomutase: GCM10025867_37310.
3) D-Mannose 1-phosphate => GDP-mannose. GTP + D-Mannose 1-phosphate <=> Diphosphate + GDP-mannose (R00885, EC 2.7.7.13). Catalysed by mannose-1-phosphate guanylyltransferase: GCM10025867_38390.

Further reactions:
GDP-mannose => GDP-4-dehydro-6-deoxy-D-mannose. GDP-mannose <=> GDP-4-dehydro-6-deoxy-D-mannose + H2O (R00888, EC 4.2.1.47). Catalysed by GDPmannose 4,6-dehydratase: GCM10025867_37590, gmd (GCM10025867_37600).
D-Fructose => D-Fructose 6-phosphate. ATP + D-Fructose <=> ADP + D-Fructose 6-phosphate (R00760, EC 2.7.1.4). Catalysed by fructokinase: GCM10025867_44380.
D-Fructose 6-phosphate => D-Fructose 1,6-bisphosphate. ATP + D-Fructose 6-phosphate <=> ADP + D-Fructose 1,6-bisphosphate (R00756, EC 2.7.1.11). Catalysed by ATP-dependent phosphofructokinase / diphosphate-dependent phosphofructokinase: pfkA (GCM10025867_10400).
D-Fructose 1,6-bisphosphate => D-Fructose 6-phosphate. D-Fructose 1,6-bisphosphate + H2O <=> D-Fructose 6-phosphate + Orthophosphate (R00762, EC 3.1.3.11). Catalysed by fructose-1,6-bisphosphatase II: GCM10025867_19080.
D-Fructose 6-phosphate <=> D-Fructose 1,6-bisphosphate. Diphosphate + D-Fructose 6-phosphate <=> Orthophosphate + D-Fructose 1,6-bisphosphate (R00764, EC 2.7.1.90). Catalysed by ATP-dependent phosphofructokinase / diphosphate-dependent phosphofructokinase: pfkA.
D-Fructose 1,6-bisphosphate <=> D-Glyceraldehyde 3-phosphate. D-Fructose 1,6-bisphosphate <=> Glycerone phosphate + D-Glyceraldehyde 3-phosphate (R01068, EC 4.1.2.13). Catalysed by fructose-bisphosphate aldolase, class II: GCM10025867_19070, fbaA (GCM10025867_20210).
D-Glyceraldehyde 3-phosphate <=> Glycerone phosphate (R01015, EC 5.3.1.1). Catalysed by triosephosphate isomerase (TIM): GCM10025867_24920, tpiA (GCM10025867_28530).
D-Fructose 1-phosphate <=> Glycerone phosphate + D-Glyceraldehyde (R02568, EC 4.1.2.13). Catalysed by fructose-bisphosphate aldolase, class II: GCM10025867_19070, fbaA.
1,4-beta-D-Mannan => D-Mannose. 1,4-beta-D-Mannan + (n-1) H2O <=> n D-Mannose (R01332, EC 3.2.1.78). Catalysed by mannan endo-1,4-beta-mannosidase: GCM10025867_09650.
L-Rhamnose <=> L-Rhamnulose (R02437, EC 5.3.1.14). Catalysed by L-rhamnose isomerase / sugar isomerase: rhaI (GCM10025867_44080).
L-Rhamnulose => L-Rhamnulose 1-phosphate. ATP + L-Rhamnulose <=> ADP + L-Rhamnulose 1-phosphate (R03014, EC 2.7.1.5). Catalysed by rhamnulokinase: GCM10025867_44050.
D-Sorbitol <=> D-Fructose. D-Sorbitol + NAD+ <=> D-Fructose + NADH + H+ (R00875, EC 1.1.1.14). Catalysed by L-iditol 2-dehydrogenase: GCM10025867_02230.
alpha-D-Glucose <=> D-Fructose (R00878, EC 5.3.1.5). Catalysed by xylose isomerase: xylA (GCM10025867_03750).
D-Sorbitol => alpha-D-Glucose. D-Sorbitol + Oxygen <=> alpha-D-Glucose + Hydrogen peroxide (R11620, EC 1.1.3.41). Catalysed by alditol oxidase: GCM10025867_03010.
D-Allose 6-phosphate <=> D-Allulose 6-phosphate (R09030, EC 5.3.1.6). Catalysed by ribose 5-phosphate isomerase B: GCM10025867_22170, derI1 (GCM10025867_24930).
L-Fucose => L-Fucono-1,5-lactone. L-Fucose + NAD+ <=> L-Fucono-1,5-lactone + NADH + H+ (R08926, EC 1.1.1.122). Catalysed by D-threo-aldose 1-dehydrogenase: GCM10025867_00630, GCM10025867_06520.
L-Fuconate => 2-Dehydro-3-deoxy-L-fuconate. L-Fuconate <=> 2-Dehydro-3-deoxy-L-fuconate + H2O (R03688, EC 4.2.1.68). Catalysed by L-fuconate dehydratase: GCM10025867_00690.
D-Mannitol 1-phosphate <=> D-Fructose 6-phosphate. D-Mannitol 1-phosphate + NAD+ <=> D-Fructose 6-phosphate + NADH + H+ (R00758, EC 1.1.1.17). Catalysed by mannitol-1-phosphate 5-dehydrogenase: mtlD_1 (GCM10025867_34740), mtlD_2 (GCM10025867_38500).
Mannitol <=> D-Fructose. Mannitol + NAD+ <=> D-Fructose + NADH + H+ (R00868, EC 1.1.1.67). Catalysed by mannitol 2-dehydrogenase: GCM10025867_07250.
Mannitol => D-Mannitol 1-phosphate. Protein N(pi)-phospho-L-histidine + Mannitol <=> Protein histidine + D-Mannitol 1-phosphate (R02704, EC 2.7.1.197). Catalysed by mannitol PTS system EIIA component: GCM10025867_38510; mannitol PTS system EIICBA or EIICB component: mtlA (GCM10025867_38520).

Name of this pathway: Fructose and mannose metabolism - Frondihabitans sucicola
KEGG pathway fsb00051
Class: Metabolism > Carbohydrate metabolism

Modules complete in this genome:
GDP-Man biosynthesis, Fru-6P => GDP-Man (M01000)
